# Shigellosis - Balaenoptera musculus (blue whale)
KEGG pathway bmus05131
Organism: Balaenoptera musculus (blue whale) (Eukaryotes > Animals > Mammals > Artiodactyla)
Genes are placed on KEGG's reference pathway by orthology. The organism may not use every step.
Class: Human Diseases > Infectious disease: bacterial

Interactions and regulation (reference wiring, genes placed by orthology):
- The complex of VCL + TLN2/TLN1 activates ACTB/ACTG1.
- The complex of ITGA5 + ITGB1 activates SRC and PTK2.
- The complex of ITGA5 + ITGB1 binds ACTN4/ACTN1, ILK and TLN2/TLN1.
- TLN2/TLN1 binds VCL.
- ILK activates ACTB/ACTG1.
- ACTN4/ACTN1 activates ACTB/ACTG1.
- PTK2 binds TLN2/TLN1.
- PTK2 activates HCLS1/CTTN, the complex of BCAR1 + CRK/CRKL and PXN by phosphorylation.
- PTK2 indirectly activates RHOA.
- RHOA activates DIAPH1 and ROCK1/ROCK2.
- DIAPH1 indirectly activates ACTB/ACTG1.
- ROCK1/ROCK2 activates MYL2 group (MYL2, MYL5, MYL7, MYL9, MYL10, MYL11, 118880288 [MYL12], 118880289 [MYL12]) by phosphorylation.
- MYL2 group indirectly activates ACTB/ACTG1.
- PXN activates the complex of BCAR1 + CRK/CRKL.
- PXN indirectly activates CDC42/118884416 [CDC42].
- The complex of BCAR1 + CRK/CRKL activates ELMO1/ELMO2.
- HCLS1/CTTN activates CRK/CRKL and ACTR2 group (ACTR2, ACTR3, ACTR3B, ARPC5, ARPC4, ARPC3, ARPC1A, ARPC2, 118901869 [ARPC3], 118882797 [ARPC1A_B]).
- ACTR2 group activates ACTB/ACTG1.
- SRC binds TLN2/TLN1.
- SRC activates HCLS1/CTTN, the complex of BCAR1 + CRK/CRKL and PXN by phosphorylation.
- SRC indirectly activates RHOA.
- The complex of DOCK1 + ELMO1/ELMO2 activates RAC1/118904177 [RAC1].
- RAC1/118904177 [RAC1] activates WASF1/WASF2.
- WASF1/WASF2 activates ACTR2 group.
- CDC42/118884416 [CDC42] binds WASL.
- WASL activates ACTR2 group.
- WASL binds VCL.
- VCL binds PFN1 group (PFN1, PFN3, PFN2, PFN4, 118892031 [PFN]).
- 1-Phosphatidyl-1D-myo-inositol 5-phosphate activates EGFR.
- EGFR activates PIK3CD group (PIK3CD, PIK3CA, PIK3CB, PIK3R1, PIK3R2, 118901944 [PIK3R1_2_3]).
- PIK3CD group activates Phosphatidylinositol-3,4,5-trisphosphate.
- Phosphatidylinositol-3,4,5-trisphosphate activates CYTH3 group (CYTH3, CYTH2, CYTH1, CYTH4) and AKT2/AKT1/AKT3.
- CYTH3 group activates ARF6.
- ARF6 activates ARF1/118884635 [ARF1_2]/118886998 [ARF1_2].
- ARF1/118884635 [ARF1_2]/118886998 [ARF1_2] activates WASF1/WASF2.
- AKT2/AKT1/AKT3 activates MDM2 by phosphorylation.
- AKT2/AKT1/AKT3 indirectly activates RPS6KB1/RPS6KB2 by phosphorylation.
- AKT2/AKT1/AKT3 inhibits FOXO1 group (FOXO1, FOXO3, FOXO4, FOXO6) and GSK3A/GSK3B by phosphorylation.
- MDM2 inhibits TP53.
- TP53 induces expression of BCL2L1 and BCL2.
- ATM activates TP53.
- PLCB4 group (PLCB4, PLCB1, PLCB2, PLCB3, PLCD3, PLCD4, PLCD1, PLCE1, PLCG1, PLCG2, PLCZ1) activates D-myo-Inositol 1,4,5-trisphosphate.
- D-myo-Inositol 1,4,5-trisphosphate activates ITPR1/ITPR2/ITPR3.
- ITPR1/ITPR2/ITPR3 activates Calcium cation.
- Calcium cation activates CAST.
- CAST inhibits the complex of CAPNS1/118889915 [CAPNS1] + CAPN1/CAPN2.
- CAPN1/CAPN2 inhibits TP53 by phosphorylation.
- BNIP3 activates PPID/118888648 [PPID].
- The complex of HK1 group (HK1, HKDC1, HK3, HK2) + 118882326 [VDAC1] indirectly inhibits BAX.
- BAX indirectly activates 118890770 [CYC] group (118890770 [CYC], 118892887 [CYC], 118894311 [CYC], 118898515 [CYC], 118901102 [CYC], 118902432 [CYC], 118903341 [CYC]).
- IL1B activates IL1R1.
- IL1R1 indirectly activates TRAF6.
- TRAF6 activates the complex of TAB1/TAB2/TAB3 + MAP3K7.
- The complex of TAB1/TAB2/TAB3 + MAP3K7 activates CHUK/IKBKB by phosphorylation.
- Lipopolysaccharide activates CD14.
- CD14 activates TLR4.
- TLR4 indirectly activates TRAF6.
- 118899368 [CASP4] indirectly activates IL1B and IL18.
- TNF activates TNFRSF1A.
- TNFRSF1A activates the complex of TRAF2/TRAF5 + RIPK1 + TRADD.
- The complex of TRAF2/TRAF5 + RIPK1 + TRADD activates the complex of TAB1/TAB2/TAB3 + MAP3K7.
- TLR5 indirectly activates TRAF6.
- The complex of UBE2N/118895257 [UBE2N] + UBE2V1/UBE2V2/118903358 [UBE2V] activates TRAF2/TRAF5 by ubiquitination.
- TNIP1 inhibits IKBKG.
- The complex of CHUK/IKBKB + IKBKG phosphorylates NFKBIA/NFKBIB.
- NFKBIA/NFKBIB dissociates from the complex of NFKB1 + RELA.
- The complex of NFKB1 + RELA induces expression of TNF, CXCL8 and TIFA.
- The complex of RBX1 group (RBX1, CUL1, SKP1, 118888805 [RBX1], 118900952 [CUL1], 118881395 [SKP1], 118899610 [SKP1]) + BTRC/FBXW11 + UBE2D1 group (UBE2D1, UBE2D2, UBE2D3, 118879899 [UBE2D], 118883223 [UBE2D], 118905479 [UBE2D]) activates NFKBIA/NFKBIB by ubiquitination.
- U2AF1L4/U2AF1 induces expression of CXCL8, CCL5, CSF2 and IL1B.
- Diacylglycerol activates PRKCD/PRKCE/PRKCQ.
- PRKCD/PRKCE/PRKCQ indirectly activates TRAF2.
- TRAF2 activates RIPK1.
- RIPK1 activates the complex of TAB1/TAB2/TAB3 + MAP3K7.
- The complex of RBCK1 + RNF31 + SHARPIN activates RIPK1 by ubiquitination.
- Diacylglycerol indirectly activates the complex of BCL10/118882305 [BCL10] + MALT1.
- The complex of BCL10/118882305 [BCL10] + MALT1 activates TRAF6.
- D-glycero-beta-D-manno-Heptose 1,7-bisphosphate indirectly activates TIFA.
- TIFA activates TRAF6.
- The complex of UBE2V1/UBE2V2/118903358 [UBE2V] + UBE2N/118895257 [UBE2N] activates TRAF6.
- The complex of NOD1 + ARHGEF2 activates RIPK2.
- RIPK2 activates CHUK/IKBKB by phosphorylation.
- RIPK2 indirectly activates MAPK8/MAPK9/MAPK10.
- RIPK2 indirectly induces expression of BCL2.
- BCL2 inhibits PPID/118888648 [PPID].
- MAPK8/MAPK9/MAPK10 activates JUN by phosphorylation.
- CGAS activates STING1 via Cyclic GMP-AMP.
- ARF1/118884635 [ARF1_2]/118886998 [ARF1_2] activates STING1.
- STING1 activates TBK1.
- TBK1 activates IRF3.
- IRF3 induces expression of IFNB1.
- MAPK3/MAPK1 activates RPS6KA5 by phosphorylation.
- RPS6KA5 activates 118881995 [H3] group (118881995 [H3], 118886564 [H3], 118886723 [H3], 118886923 [H3], 118890627 [H3], 118894822 [H3], 118899471 [H3], 118902183 [H3], 118903216 [H3], 118903230 [H3], 118903231 [H3], 118903232 [H3], 118903233 [H3], 118903516 [H3], 118903519 [H3], 118903524 [H3], 118903985 [H3], 118905906 [H3]) by phosphorylation.
- 118881995 [H3] group induces expression of CXCL8.
- The complex of ATG16L1 + ATG5/118883574 [ATG5] + ATG12 activates MAP1LC3C/MAP1LC3A/MAP1LC3B.
- MYD88 indirectly activates TBK1.
- RRAGB group (RRAGB, RRAGA, RRAGC, RRAGD, 118900489 [RRAGC_D]) activates MTOR/RPTOR/AKT1S1.
- 1-Phosphatidyl-1D-myo-inositol 3-phosphate binds WIPI2/WIPI1.
- WIPI2/WIPI1 binds TECPR1.
- TECPR1 binds ATG5/118883574 [ATG5].
- MAP1LC3C/MAP1LC3A/MAP1LC3B binds SQSTM1 and CALCOCO2.
- CALCOCO2 binds UBA52 group (UBA52, RPS27A, UBC, UBB, 118881120 [RP-S27Ae], 118893025 [RP-S27Ae], 118900524 [RP-S27Ae], 118902720 [RP-S27Ae]) and SEPTIN2 group (SEPTIN2, SEPTIN12, SEPTIN9, SEPTIN3, SEPTIN6, SEPTIN8, SEPTIN11, SEPTIN7).
- SQSTM1 binds UBA52 group and SEPTIN2 group.
- C3 is linked to ATG16L1 (relation type not given).
- ATG16L1 is linked to MAP1LC3C/MAP1LC3A/MAP1LC3B (relation type not given).
- FNBP1/FNBP1L indirectly inhibits SQSTM1 and CALCOCO2.
- NAIP activates NLRC4.
- NLRC4 activates the complex of 118881335 [PYCARD] + CASP1.
- GLMN inhibits NLRP3 and NLRC4.
- NLRP3 activates the complex of 118881335 [PYCARD] + CASP1.
- CASP1 activates IL1B and IL18.

Genes:
- HK1 (118882499): hexokinase-1 isoform X1 [K00844; EC 2.7.1.1]
- HKDC1 (118883066): hexokinase HKDC1 isoform X1 [K00844; EC 2.7.1.1]
- HK3 (118893622): hexokinase [K00844; EC 2.7.1.1]
- HK2 (118906046): hexokinase-2 isoform X1 [K00844; EC 2.7.1.1]
- PIK3C3 (118879949): phosphatidylinositol 3-kinase catalytic subunit type 3 isoform X1 [K00914; EC 2.7.1.137]
- PIK3CD (118892181): phosphatidylinositol 4,5-bisphosphate 3-kinase catalytic subunit delta isoform isoform X1 [K00922; EC 2.7.1.153]
- PIK3CA (118894592): LOW QUALITY PROTEIN: phosphatidylinositol 4,5-bisphosphate 3-kinase catalytic subunit alpha isoform [K00922; EC 2.7.1.153]
- PIK3CB (118894671): phosphatidylinositol 4,5-bisphosphate 3-kinase catalytic subunit beta isoform isoform X1 [K00922; EC 2.7.1.153]
- PLCG1 (118881019): 1-phosphatidylinositol 4,5-bisphosphate phosphodiesterase gamma-1 isoform X1 [K01116; EC 3.1.4.11]
- CAPN1 (118899197): calpain-1 catalytic subunit [K01367; EC 3.4.22.52]
- CASP1 (118899438): caspase-1 [K01370; EC 3.4.22.36]
- BAX (118884925): apoptosis regulator BAX isoform X1 [K02159]
- BCL2 (118880049): apoptosis regulator Bcl-2 isoform X1 [K02161]
- NFKB1 (118895446): LOW QUALITY PROTEIN: nuclear factor NF-kappa-B p105 subunit [K02580]
- NFKBIB (118884721): NF-kappa-B inhibitor beta [K02581]
- PIK3R1 (118891709): phosphatidylinositol 3-kinase regulatory subunit alpha isoform X1 [K02649]
- PIK3R2 (118892996): phosphatidylinositol 3-kinase regulatory subunit beta isoform X1 [K02649]
- 118901944: phosphatidylinositol 3-kinase regulatory subunit gamma [K02649]
- RIPK1 (118903372): receptor-interacting serine/threonine-protein kinase 1 [K02861; EC 2.7.11.1]
- UBA52 (118892000): ubiquitin-60S ribosomal protein L40 [K02927]
- 118881120: ubiquitin-40S ribosomal protein S27a-like [K02977]
- 118893025: ubiquitin-40S ribosomal protein S27a-like [K02977]
- 118900524: ubiquitin-40S ribosomal protein S27a-like [K02977]
- 118902720: ubiquitin-like [K02977]
- RPS27A (118906003): ubiquitin-40S ribosomal protein S27a [K02977]
- GSK3B (118894954): glycogen synthase kinase-3 beta isoform X1 [K03083; EC 2.7.11.26]
- 118881395: S-phase kinase-associated protein 1-like [K03094]
- SKP1 (118892103): S-phase kinase-associated protein 1 [K03094]
- 118899610: S-phase kinase-associated protein 1-like [K03094]
- TNF (118903810): tumor necrosis factor [K03156]
- TNFRSF1A (118901803): tumor necrosis factor receptor superfamily member 1A isoform X1 [K03158]
- TRADD (118885950): tumor necrosis factor receptor type 1-associated DEATH domain protein isoform X1 [K03171]
- TRAF2 (118896967): TNF receptor-associated factor 2 isoform X1 [K03173; EC 2.3.2.27]
- TRAF6 (118899213): TNF receptor-associated factor 6 isoform X1 [K03175; EC 2.3.2.27]
- CUL1 (118900747): cullin-1 [K03347]
- 118900952: cullin-1-like [K03347]
- BTRC (118882761): F-box/WD repeat-containing protein 1A isoform X1 [K03362]
- FBXW11 (118892058): F-box/WD repeat-containing protein 11 isoform X1 [K03362]
- CAPN2 (118883081): calpain-2 catalytic subunit isoform X1 [K03853; EC 3.4.22.53]
- 118888805: E3 ubiquitin-protein ligase RBX1-like [K03868; EC 2.3.2.32]
- RBX1 (118902305): E3 ubiquitin-protein ligase RBX1 [K03868; EC 2.3.2.32]
- C3 (118892101): complement C3 [K03990]
- CAST (118892448): calpastatin [K04281]
- EGFR (118900495): epidermal growth factor receptor isoform X1 [K04361; EC 2.7.10.1]
- MAPK3 (118880663): mitogen-activated protein kinase 3 isoform X1 [K04371; EC 2.7.11.24]
- MAPK1 (118906690): mitogen-activated protein kinase 1 [K04371; EC 2.7.11.24]
- IL1R1 (118905985): interleukin 1 receptor type I [K04386]
- CD14 (118892438): monocyte differentiation antigen CD14 [K04391]
- RAC1 (118881721): ras-related C3 botulinum toxin substrate 1 isoform X1 [K04392]
- 118904177: ras-related C3 botulinum toxin substrate 1-like [K04392]
- 118884416: LOW QUALITY PROTEIN: cell division control protein 42 homolog [K04393]
- CDC42 (118895264): cell division control protein 42 homolog isoform X1 [K04393]
- 118899368: caspase-13 isoform X1 [K04394; EC 3.4.22.57, 3.4.22.64]
- TAB1 (118901691): TGF-beta-activated kinase 1 and MAP3K7-binding protein 1 isoform X1 [K04403]
- TAB2 (118905110): TGF-beta-activated kinase 1 and MAP3K7-binding protein 2 [K04404]
- MAP3K7 (118905068): mitogen-activated protein kinase kinase kinase 7 isoform X1 [K04427; EC 2.7.11.25]
- CRK (118886751): adapter molecule crk isoform X1 [K04438]
- CRKL (118906942): crk-like protein [K04438]
- MAPK8 (118883114): mitogen-activated protein kinase 8 isoform X1 [K04440; EC 2.7.11.24]
- MAPK9 (118893249): LOW QUALITY PROTEIN: mitogen-activated protein kinase 9 [K04440; EC 2.7.11.24]
- MAPK10 (118896118): mitogen-activated protein kinase 10 isoform X1 [K04440; EC 2.7.11.24]
- MAPK11 (118901762): mitogen-activated protein kinase 11 isoform X1 [K04441; EC 2.7.11.24]
- MAPK12 (118901763): mitogen-activated protein kinase 12 isoform X1 [K04441; EC 2.7.11.24]
- MAPK13 (118904356): mitogen-activated protein kinase 13 isoform X1 [K04441; EC 2.7.11.24]
- MAPK14 (118904357): mitogen-activated protein kinase 14 isoform X1 [K04441; EC 2.7.11.24]
- RPS6KA5 (118890584): LOW QUALITY PROTEIN: ribosomal protein S6 kinase alpha-5 [K04445; EC 2.7.11.1]
- JUN (118901549): transcription factor AP-1 [K04448]
- TP53 (118886638): cellular tumor antigen p53 [K04451]
- AKT2 (118884787): RAC-beta serine/threonine-protein kinase isoform X1 [K04456; EC 2.7.11.1]
- AKT1 (118890216): RAC-alpha serine/threonine-protein kinase isoform X1 [K04456; EC 2.7.11.1]
- AKT3 (118900614): RAC-gamma serine/threonine-protein kinase isoform X1 [K04456; EC 2.7.11.1]
- CHUK (118883002): inhibitor of nuclear factor kappa-B kinase subunit alpha isoform X1 [K04467; EC 2.7.11.10]
- RHOA (118903118): transforming protein RhoA [K04513]
- ROCK1 (118879889): rho-associated protein kinase 1 [K04514; EC 2.7.11.39]
- IL1B (118906007): interleukin-1 beta [K04519]
- BCL2L1 (118881358): Bcl-2-like 1 (apoptosis regulator Bcl-X) [K04570]
- RPS6KB1 (118886231): ribosomal protein S6 kinase beta-1 isoform X1 [K04688; EC 2.7.11.1]
- RPS6KB2 (118898758): ribosomal protein S6 kinase beta-2 isoform X1 [K04688; EC 2.7.11.1]
- ATM (118899407): serine-protein kinase ATM isoform X1 [K04728; EC 2.7.11.1]
- MYD88 (118904029): myeloid differentiation primary response protein MyD88 isoform X1 [K04729]
- NFKBIA (118891010): NF-kappa-B inhibitor alpha [K04734]
- RELA (118899660): transcription factor p65 isoform X1 [K04735]
- ITPR1 (118903530): inositol 1,4,5-triphosphate receptor type 1 [K04958]
- ITPR2 (118901583): inositol 1,4,5-triphosphate receptor type 2 [K04959]
- ITPR3 (118903133): inositol 1,4,5-triphosphate receptor type 3 [K04960]
- TBK1 (118902324): serine/threonine-protein kinase TBK1 [K05410; EC 2.7.11.10]
- IRF3 (118884995): interferon regulatory factor 3 isoform X1 [K05411]
- IFNB1 (118897323): interferon beta [K05415]
- CSF2 (118892884): granulocyte-macrophage colony-stimulating factor [K05427]
- IL18 (118900268): interleukin 18 [K05482]
- ACTB (118881303): actin, cytoplasmic 1 [K05692]
- ACTG1 (118886268): actin, cytoplasmic 2 [K05692]
- ACTN4 (118885171): alpha-actinin-4 isoform X1 [K05699]
- ACTN1 (118890185): alpha-actinin-1 isoform X1 [K05699]
- VCL (118882694): vinculin isoform X1 [K05700]
- SRC (118881157): proto-oncogene tyrosine-protein kinase Src isoform X1 [K05704; EC 2.7.10.2]
- ITGB1 (118889619): integrin beta-1 isoform X1 [K05719]
- PTK2 (118883713): focal adhesion kinase 1 isoform X1 [K05725; EC 2.7.10.2]
- BCAR1 (118885184): breast cancer anti-estrogen resistance 1 [K05726]
- DIAPH1 (118892097): diaphanous 1 [K05740]
- WASF2 (118895557): WAS protein family, member 2 [K05748]
- WASF1 (118904936): WAS protein family, member 1 [K05753]
- ARPC5 (118906034): actin related protein 2/3 complex, subunit 5 [K05754]
- ARPC4 (118903574): actin related protein 2/3 complex, subunit 4 [K05755]
- ARPC3 (118880287): actin related protein 2/3 complex, subunit 3 [K05756]
- 118901869: actin related protein 2/3 complex, subunit 3 [K05756]
- ARPC1A (118880648): actin-related protein 2/3 complex subunit 1A isoform X1 [K05757]
- 118882797: LOW QUALITY PROTEIN: actin-related protein 2/3 complex subunit 1A-like [K05757]
- ARPC2 (118897822): actin related protein 2/3 complex, subunit 2 [K05758]
- PFN1 (118886715): profilin-1 [K05759]
- 118892031: profilin-1-like [K05759]
- PFN3 (118893370): profilin-3 [K05759]
- PFN2 (118894104): profilin-2 isoform X1 [K05759]
- PFN4 (118905842): profilin-4 [K05759]
- PXN (118906833): paxillin isoform X1 [K05760]
- PLCD3 (118887432): 1-phosphatidylinositol 4,5-bisphosphate phosphodiesterase delta-3 isoform X1 [K05857; EC 3.1.4.11]
- PLCD4 (118897697): 1-phosphatidylinositol 4,5-bisphosphate phosphodiesterase delta-4 isoform X1 [K05857; EC 3.1.4.11]
- PLCD1 (118903028): 1-phosphatidylinositol 4,5-bisphosphate phosphodiesterase delta-1 isoform X1 [K05857; EC 3.1.4.11]
- PLCB4 (118881432): LOW QUALITY PROTEIN: 1-phosphatidylinositol 4,5-bisphosphate phosphodiesterase beta-4 [K05858; EC 3.1.4.11]
- PLCB1 (118881571): 1-phosphatidylinositol 4,5-bisphosphate phosphodiesterase beta-1 isoform X1 [K05858; EC 3.1.4.11]
- PLCB2 (118889857): LOW QUALITY PROTEIN: 1-phosphatidylinositol 4,5-bisphosphate phosphodiesterase beta-2 [K05858; EC 3.1.4.11]
- PLCB3 (118899866): 1-phosphatidylinositol 4,5-bisphosphate phosphodiesterase beta-3 [K05858; EC 3.1.4.11]
- PLCG2 (118885802): LOW QUALITY PROTEIN: 1-phosphatidylinositol 4,5-bisphosphate phosphodiesterase gamma-2 [K05859; EC 3.1.4.11]
- PLCE1 (118882390): LOW QUALITY PROTEIN: 1-phosphatidylinositol 4,5-bisphosphate phosphodiesterase epsilon-1 [K05860; EC 3.1.4.11]
- PLCZ1 (118902037): 1-phosphatidylinositol 4,5-bisphosphate phosphodiesterase zeta-1 [K05861; EC 3.1.4.11]
- 118882326: LOW QUALITY PROTEIN: voltage-dependent anion-selective channel protein 1-like [K05862]
- 118888648: LOW QUALITY PROTEIN: peptidyl-prolyl cis-trans isomerase D-like [K05864; EC 5.2.1.8]
- PPID (118895763): peptidyl-prolyl cis-trans isomerase D isoform X1 [K05864; EC 5.2.1.8]
- PRKCD (118904172): protein kinase C delta type isoform X1 [K06068; EC 2.7.11.13]
- HCLS1 (118893942): cortactin [K06106]
- CTTN (118899202): cortactin [K06106]
- CD44 (118898802): CD44 antigen isoform X1 [K06256]
- TLN2 (118890403): talin-2 isoform X1 [K06271]
- TLN1 (118896759): talin-1 isoform X1 [K06271]
- ILK (118899479): integrin-linked protein kinase [K06272; EC 2.7.11.1]
- ITGA5 (118902074): LOW QUALITY PROTEIN: integrin alpha-5 [K06484]
- MDM2 (118901737): E3 ubiquitin-protein ligase Mdm2 isoform X1 [K06643; EC 2.3.2.27]
- 118879899: ubiquitin-conjugating enzyme E2 D3-like [K06689; EC 2.3.2.23]
- UBE2D1 (118882587): ubiquitin-conjugating enzyme E2 D1 isoform X1 [K06689; EC 2.3.2.23]
- 118883223: ubiquitin-conjugating enzyme E2 D3-like [K06689; EC 2.3.2.23]
- UBE2D2 (118892211): ubiquitin-conjugating enzyme E2 D2 isoform X1 [K06689; EC 2.3.2.23]
- UBE2D3 (118895998): ubiquitin-conjugating enzyme E2 D3 isoform X1 [K06689; EC 2.3.2.23]
- 118905479: ubiquitin-conjugating enzyme E2 D3-like [K06689; EC 2.3.2.23]
- FOXO1 (118884195): forkhead box protein O1 [K07201]
- MTOR (118889583): LOW QUALITY PROTEIN: serine/threonine-protein kinase mTOR [K07203; EC 2.7.11.1]
- RPTOR (118886692): regulatory-associated protein of mTOR isoform X1 [K07204]
- IKBKB (118887797): inhibitor of nuclear factor kappa-B kinase subunit beta isoform X1 [K07209; EC 2.7.11.10]
- IKBKG (118889045): NF-kappa-B essential modulator isoform X1 [K07210]
- 118882305: B-cell CLL/lymphoma 10 [K07368]
- BCL10 (118884998): B-cell CLL/lymphoma 10 [K07368]
- MALT1 (118906952): mucosa-associated lymphoid tissue lymphoma translocation protein 1 [K07369; EC 3.4.22.-]
- 118884635: ADP-ribosylation factor 1-like [K07937]
- 118886998: ADP-ribosylation factor 2 [K07937]
- ARF1 (118892163): ADP-ribosylation factor 1 [K07937]
- ARF6 (118890151): ADP-ribosylation factor 6 [K07941]
- PIK3R4 (118894365): phosphoinositide 3-kinase regulatory subunit 4 isoform X1 [K08333; EC 2.7.11.1]
- BECN2 (118886806): beclin [K08334]
- BECN1 (118887039): beclin [K08334]
- ATG12 (118892351): ubiquitin-like protein ATG12 [K08336]
- 118883574: autophagy-related protein 5 [K08339]
- ATG5 (118905456): autophagy-related protein 5 [K08339]
- CAPNS1 (118884872): calpain, small subunit 1 [K08583]
- 118889915: calpain, small subunit 1 [K08583]
- NOD1 (118900577): nucleotide-binding oligomerization domain-containing protein 1 [K08727]
- 118890770: cytochrome c-like [K08738]
- 118892887: cytochrome c [K08738]
- 118894311: cytochrome c-like [K08738]
- 118898515: cytochrome c 2 [K08738]
- 118901102: cytochrome c [K08738]
- 118902432: cytochrome c-like [K08738]
- 118903341: cytochrome c-like [K08738]
- UBC (118879842): polyubiquitin-C [K08770]
- UBB (118886885): polyubiquitin-B [K08770]
- GSK3A (118884717): glycogen synthase kinase-3 alpha isoform X1 [K08822; EC 2.7.11.26]
- RIPK2 (118883502): receptor-interacting serine/threonine-protein kinase 2 isoform X1 [K08846; EC 2.7.11.1]
- FOXO3 (118905129): forkhead box protein O3 isoform X1 [K09408]
- TRAF5 (118879828): TNF receptor-associated factor 5 isoform X1 [K09849]
- CXCL8 (118895640): interleukin-8 [K10030]
- TLR4 (118897312): toll-like receptor 4 isoform X1 [K10160]
- TLR5 (118886545): toll-like receptor 5 [K10168]
- MYL2 (118880239): myosin regulatory light chain 2 [K10351]
- MAP1LC3C (118881898): microtubule-associated protein 1 light chain [K10435]
- MAP1LC3A (118881998): microtubule-associated protein 1 light chain [K10435]
- MAP1LC3B (118885615): microtubule-associated protein 1 light chain [K10435]
- 118895257: ubiquitin-conjugating enzyme E2 N-like isoform X1 [K10580; EC 2.3.2.23]
- UBE2N (118902106): ubiquitin-conjugating enzyme E2 N [K10580; EC 2.3.2.23]
- RBCK1 (118881708): ranBP-type and C3HC4-type zinc finger-containing protein 1 isoform X1 [K10630; EC 2.3.2.31]
- UBE2V1 (118880820): ubiquitin-conjugating enzyme E2 variant 1 isoform X1 [K10704]
- UBE2V2 (118883439): ubiquitin-conjugating enzyme E2 variant 2 isoform X1 [K10704]
- 118903358: LOW QUALITY PROTEIN: ubiquitin-conjugating enzyme E2 variant 2-like [K10704]
- 118881995: histone H3.3A-like [K11253]
- 118886564: histone H3.3A [K11253]
- 118886723: histone H3.3A [K11253]
- 118886923: histone H3.3A-like [K11253]
- 118890627: histone H3.3A-like [K11253]
- 118894822: histone H3.3A-like [K11253]
- 118899471: histone H3.3A [K11253]
- 118902183: histone H3-like centromeric protein CSE4 [K11253]
- 118903216: histone H3.1 [K11253]
- 118903230: histone H3.1 [K11253]
- 118903231: histone H3.1 [K11253]
- 118903232: uncharacterized protein LOC118903232 [K11253]
- 118903233: uncharacterized protein LOC118903233 [K11253]
- 118903516: uncharacterized protein LOC118903516 [K11253]
- 118903519: LOW QUALITY PROTEIN: histone H3-4-like [K11253]
- 118903524: uncharacterized protein LOC118903524 [K11253]
- 118903985: histone H3.1 [K11253]
- 118905906: histone H3.3-like [K11253]
- RNF31 (118889717): E3 ubiquitin-protein ligase RNF31 [K11974; EC 2.3.2.31]
- FOXO4 (118889041): forkhead box protein O4 [K12358]
- ELMO1 (118900693): engulfment and cell motility protein 1 [K12366]
- CCL5 (118886892): C-C motif chemokine 5 [K12499]
- STING1 (118892150): stimulator of interferon genes protein [K12654]
- MYL5 (118895728): myosin regulatory light chain 5 [K12753]
- MYL7 (118900443): myosin regulatory light chain 7 [K12754]
- MYL9 (118881813): myosin regulatory light polypeptide 9 [K12755]
- MYL10 (118881489): myosin regulatory light chain 10 [K12756]
- 118880288: myosin regulatory light polypeptide 9 isoform X1 [K12757]
- 118880289: myosin regulatory light chain 12B [K12757]
- MYL11 (118880547): myosin regulatory light chain 2, skeletal muscle isoform [K12758]
- ARHGEF2 (118899357): Rho guanine nucleotide exchange factor 2 [K12791]
- TAB3 (118888478): TGF-beta-activated kinase 1 and MAP3K7-binding protein 3 [K12793]
- 118881335: apoptosis-associated speck-like protein containing a CARD [K12799]
- NLRP3 (118893644): NACHT, LRR and PYD domains-containing protein 3 [K12800]
- NLRC4 (118905780): NLR family CARD domain-containing protein 4 [K12805]
- NAIP (118893564): baculoviral IAP repeat-containing protein 1 [K12807]
- U2AF1L4 (118884874): splicing factor U2AF 35 kDa subunit [K12836]
- U2AF1 (118894354): splicing factor U2AF 35 kDa subunit [K12836]
- DOCK1 (118882505): dedicator of cytokinesis protein 1 [K13708]
- SQSTM1 (118892049): sequestosome-1 [K14381]
- BNIP3 (118883041): BCL2/adenovirus E1B 19 kDa protein-interacting protein 3 [K15464]
- AKT1S1 (118885041): proline-rich AKT1 substrate 1 isoform X1 [K16184]
- RRAGB (118888291): Ras-related GTP-binding protein A/B [K16185]
- RRAGA (118897437): Ras-related GTP-binding protein A/B [K16185]
- RRAGC (118893949): Ras-related GTP-binding protein C/D [K16186]
- 118900489: Ras-related GTP-binding protein C/D [K16186]
- RRAGD (118905253): Ras-related GTP-binding protein C/D [K16186]
- SEPTIN12 (118881387): septin-12 [K16938]
- SEPTIN9 (118886455): septin-9 isoform X1 [K16938]
- SEPTIN3 (118902516): neuronal-specific septin-3 isoform X1 [K16938]
- SEPTIN6 (118888675): septin-6 isoform X1 [K16939]
- SEPTIN8 (118892085): septin-8 isoform X1 [K16939]
- SEPTIN11 (118896076): septin-11 isoform X1 [K16939]
- SEPTIN2 (118898165): septin-2 [K16942]
- SEPTIN7 (118900588): septin-7 isoform X1 [K16944]
- ACTR2 (118905938): actin-related protein 2 isoform X1 [K17260]
- ROCK2 (118905800): LOW QUALITY PROTEIN: rho-associated protein kinase 2 [K17388; EC 2.7.11.39]
- CGAS (118905482): cyclic GMP-AMP synthase isoform X1 [K17834; EC 2.7.7.86]
- FOXO6 (118882683): forkhead box protein O6 [K17847]
- ATG14 (118889775): beclin 1-associated autophagy-related key regulator [K17889]
- ATG16L1 (118898060): autophagy-related protein 16-1 [K17890]
- WIPI2 (118881302): autophagy-related protein 18 [K17908]
- WIPI1 (118887265): autophagy-related protein 18 [K17908]
- TECPR1 (118881376): tectonin beta-propeller repeat-containing protein 1 [K17988]
- PRKCE (118905913): protein kinase C epsilon type isoform X1 [K18050; EC 2.7.11.13]
- PRKCQ (118890782): protein kinase C theta type isoform X1 [K18052; EC 2.7.11.13]
- CYTH3 (118881481): cytohesin [K18441]
- CYTH2 (118885260): cytohesin [K18441]
- CYTH1 (118886711): cytohesin [K18441]
- CYTH4 (118902114): cytohesin [K18441]
- ACTR3 (118897840): actin-related protein 3 isoform X1 [K18584]
- ACTR3B (118900648): actin-related protein 3B isoform X1 [K18584]
- ELMO2 (118881070): engulfment and cell motility protein 2 [K18985]
- FNBP1 (118896661): formin-binding protein 1 [K20121]
- FNBP1L (118900849): formin-binding protein 1 [K20121]
- SHARPIN (118883413): sharpin isoform X1 [K20894]
- CALCOCO2 (118886917): calcium-binding and coiled-coil domain-containing protein 2 [K21348]
- GLMN (118904958): glomulin isoform X1 [K23345]
- WASL (118900483): neural Wiskott-Aldrich syndrome protein [K23612]
- TIFA (118895268): TRAF-interacting protein with FHA domain-containing protein A [K23826]
- TNIP1 (118893530): TNFAIP3-interacting protein 1 [K23829]
